KDO(2)-lipid A biosynthesis in Xenorhabdus stockiae

Class: Glycolipid biosynthesis. Proteins placed by automatic annotation (unreviewed entries).

Sub-pathway: KDO(2)-lipid A from CMP-3-deoxy-D-manno-octulosonate and lipid IV(A)
Step 3 of 4: Kdo2-lipid IVA acyltransferase (EC 2.3.1.241). Genes: lpxL (Xsto_03446, A0A2D0KKM2)
  an alpha-Kdo-(2->4)-alpha-Kdo-(2->6)-lipid IVA + a fatty acyl-[ACP] = an alpha-Kdo-(2->4)-alpha-Kdo-(2->6)-(acyl)-lipid IVA + holo-[ACP] [RHEA:69396]
Step 4 of 4: acyl-Kdo2-lipid IVA acyltransferase (EC 2.3.1.243). Genes: lpxM (Xsto_01753, A0A2D0KQV7)
  an alpha-Kdo-(2->4)-alpha-Kdo-(2->6)-(acyl)-lipid IVA + a fatty acyl-[ACP] = an alpha-Kdo-(2->4)-alpha-Kdo-(2->6)-lipid A + holo-[ACP] [RHEA:69400]

Not placed at a step:
Other members. Genes: acpP (Xsto_00468, A0A2D0KUR6)
